Clusters of the STRING functional association network
Organism: Agrobacterium bohemicum

Von Willebrand factor, type A, and Domain of unknown function DUF58: ATO67_18050 (Uncharacterized protein); ATO67_18055 (Uncharacterized protein); ATO67_18060 (VWFA domain-containing protein); ATO67_18065 (Uncharacterized protein); ATO67_18070 (MoxR protein)
Domain of unknown function DUF1254, and Diol metabolic process: ATO67_18030 (Uncharacterized protein); ATO67_18090 (Phenol degradation protein meta); ATO67_18105 (Uncharacterized protein); ATO67_18110 (Uncharacterized protein); ATO67_18115 (Uncharacterized protein)
Mixed, incl. Tetracycline resistance protein TetA/multidrug resistance protein MdtG, and Ether lipid metabolism: ATO67_02510 (Uncharacterized protein); ATO67_02515 (Uncharacterized protein); ATO67_02520 (Uncharacterized protein); ATO67_02525 (PepSY domain-containing protein); ATO67_14035 (Multidrug transporter); ATO67_14040 (Alpha/beta hydrolase); ATO67_14045 (MFS domain-containing protein); ATO67_14050 (Uncharacterized protein)
Biosynthesis of ansamycins, and S-adenosyl-L-methionine-dependent methyltransferase superfamily: ATO67_02075 (Acyl_transf_3 domain-containing protein); ATO67_10145 (Uncharacterized protein); ATO67_10150 (Acyl_transf_3 domain-containing protein); ATO67_15710 (DNA alkylation repair protein); ATO67_17620 (SHOCT domain-containing protein)
Mixed, incl. glycerol-3-phosphate transmembrane transport, and Carbohydrate transmembrane transporter activity: ATO67_07770 (Sugar ABC transporter permease); ATO67_07775 (Sugar ABC transporter permease); ATO67_07780 (Sugar ABC transporter substrate-binding protein); ATO67_07785 (Sugar ABC transporter ATP-binding protein); ATO67_07865 (ABC transporter substrate-binding protein); ATO67_07870 (Sugar ABC transporter permease); ATO67_07875 (ABC transporter permease); ATO67_07880 (Glycerol-3-phosphate ABC transporter ATP-binding protein); ATO67_08030 (ABC transporter); ATO67_08035 (Thiamine ABC transporter ATP-binding protein); ATO67_08040 (Sugar ABC transporter permease); ATO67_08045 (ABC transporter substrate-binding protein); ATO67_08455 (Sugar ABC transporter ATP-binding protein); ATO67_08460 (ABC transporter permease); ATO67_08465 (Lactose ABC transporter permease); ATO67_08470 (ABC transporter substrate-binding protein); ATO67_09040 (ABC transporter substrate-binding protein); ATO67_09045 (Sugar ABC transporter permease); ATO67_09050 (Sugar ABC transporter permease); ATO67_09055 (Sugar ABC transporter ATP-binding protein); ATO67_09475 (Glycerol-3-phosphate ABC transporter substrate-binding protein); ATO67_09480 (Glycerol-3-phosphate transporter permease); ugpE (Sn-glycerol-3-phosphate transport system permease protein UgpE); ugpC (Sn-glycerol-3-phosphate import ATP-binding protein UgpC); ATO67_09600 (Glycerol-3-phosphate ABC transporter ATP-binding protein); ATO67_09605 (Sugar ABC transporter substrate-binding protein); ATO67_09610 (Sugar ABC transporter permease); ATO67_09615 (Sugar ABC transporter permease); ATO67_10280 (Sugar ABC transporter ATP-binding protein); ATO67_10285 (Sugar ABC transporter permease); ATO67_10290 (ABC transporter permease); ATO67_10295 (ABC transporter substrate-binding protein); ATO67_10300 (GntR family transcriptional regulator); ATO67_10305 (Dihydrodipicolinate synthase); ATO67_11295 (ABC transporter ATP-binding protein); ATO67_11305 (Alpha-glucoside ABC transporter permease); ATO67_11310 (Alpha-glucoside ABC transporter permease); ATO67_11315 (Alpha-glucoside ABC transporter substrate-binding protein); ATO67_11320 (Transcriptional regulator); ugpC-2 (Sn-glycerol-3-phosphate import ATP-binding protein UgpC); ugpE-2 (Sn-glycerol-3-phosphate transport system permease protein UgpE); ATO67_12180 (Glycerol-3-phosphate transporter permease); ATO67_12185 (Glycerol 3-phosphate ABC transporter substrate-binding protein); ATO67_17160 (Glycerol-3-phosphate ABC transporter ATP-binding protein); ATO67_17165 (ABC transporter permease); ATO67_17170 (Sugar ABC transporter permease); ATO67_17175 (Sugar ABC transporter substrate-binding protein); ATO67_17860 (Glycerophosphodiester phosphodiesterase); ATO67_17865 (Sugar ABC transporter ATP-binding protein); ATO67_17870 (ABC transporter permease); ATO67_17875 (ABC transporter permease); ATO67_17880 (Sugar ABC transporter substrate-binding protein); ATO67_20335 (Sugar ABC transporter substrate-binding protein); ATO67_20340 (Sugar ABC transporter permease); ATO67_20345 (Sugar ABC transporter ATP-binding protein); ATO67_20350 (Sugar ABC transporter ATP-binding protein); ATO67_20895 (Sugar ABC transporter substrate-binding protein); ATO67_20900 (Sugar ABC transporter permease); ATO67_20905 (Sugar ABC transporter permease); ATO67_20910 (Sugar ABC transporter ATP-binding protein)
Mixed, incl. glycerol-3-phosphate transmembrane transport, and Carbohydrate transmembrane transporter activity: ATO67_07770 (Sugar ABC transporter permease); ATO67_07775 (Sugar ABC transporter permease); ATO67_07780 (Sugar ABC transporter substrate-binding protein); ATO67_07785 (Sugar ABC transporter ATP-binding protein); ATO67_07865 (ABC transporter substrate-binding protein); ATO67_07870 (Sugar ABC transporter permease); ATO67_07875 (ABC transporter permease); ATO67_07880 (Glycerol-3-phosphate ABC transporter ATP-binding protein); ATO67_08030 (ABC transporter); ATO67_08035 (Thiamine ABC transporter ATP-binding protein); ATO67_08040 (Sugar ABC transporter permease); ATO67_08045 (ABC transporter substrate-binding protein); ATO67_08455 (Sugar ABC transporter ATP-binding protein); ATO67_08460 (ABC transporter permease); ATO67_08465 (Lactose ABC transporter permease); ATO67_08470 (ABC transporter substrate-binding protein); ATO67_09040 (ABC transporter substrate-binding protein); ATO67_09045 (Sugar ABC transporter permease); ATO67_09050 (Sugar ABC transporter permease); ATO67_09055 (Sugar ABC transporter ATP-binding protein); ATO67_09475 (Glycerol-3-phosphate ABC transporter substrate-binding protein); ATO67_09480 (Glycerol-3-phosphate transporter permease); ugpE (Sn-glycerol-3-phosphate transport system permease protein UgpE); ugpC (Sn-glycerol-3-phosphate import ATP-binding protein UgpC); ATO67_09600 (Glycerol-3-phosphate ABC transporter ATP-binding protein); ATO67_09605 (Sugar ABC transporter substrate-binding protein); ATO67_09610 (Sugar ABC transporter permease); ATO67_09615 (Sugar ABC transporter permease); ATO67_11295 (ABC transporter ATP-binding protein); ATO67_11305 (Alpha-glucoside ABC transporter permease); ATO67_11310 (Alpha-glucoside ABC transporter permease); ATO67_11315 (Alpha-glucoside ABC transporter substrate-binding protein); ATO67_11320 (Transcriptional regulator); ugpC-2 (Sn-glycerol-3-phosphate import ATP-binding protein UgpC); ugpE-2 (Sn-glycerol-3-phosphate transport system permease protein UgpE); ATO67_12180 (Glycerol-3-phosphate transporter permease); ATO67_12185 (Glycerol 3-phosphate ABC transporter substrate-binding protein); ATO67_17160 (Glycerol-3-phosphate ABC transporter ATP-binding protein); ATO67_17165 (ABC transporter permease); ATO67_17170 (Sugar ABC transporter permease); ATO67_17175 (Sugar ABC transporter substrate-binding protein); ATO67_17860 (Glycerophosphodiester phosphodiesterase); ATO67_17865 (Sugar ABC transporter ATP-binding protein); ATO67_17870 (ABC transporter permease); ATO67_17875 (ABC transporter permease); ATO67_17880 (Sugar ABC transporter substrate-binding protein); ATO67_20335 (Sugar ABC transporter substrate-binding protein); ATO67_20340 (Sugar ABC transporter permease); ATO67_20345 (Sugar ABC transporter ATP-binding protein); ATO67_20350 (Sugar ABC transporter ATP-binding protein); ATO67_20895 (Sugar ABC transporter substrate-binding protein); ATO67_20900 (Sugar ABC transporter permease); ATO67_20905 (Sugar ABC transporter permease); ATO67_20910 (Sugar ABC transporter ATP-binding protein)
Mixed, incl. glycerol-3-phosphate transmembrane transport, and Carbohydrate transmembrane transporter activity: ATO67_07770 (Sugar ABC transporter permease); ATO67_07775 (Sugar ABC transporter permease); ATO67_07780 (Sugar ABC transporter substrate-binding protein); ATO67_07785 (Sugar ABC transporter ATP-binding protein); ATO67_07865 (ABC transporter substrate-binding protein); ATO67_07870 (Sugar ABC transporter permease); ATO67_07875 (ABC transporter permease); ATO67_07880 (Glycerol-3-phosphate ABC transporter ATP-binding protein); ATO67_08030 (ABC transporter); ATO67_08035 (Thiamine ABC transporter ATP-binding protein); ATO67_08040 (Sugar ABC transporter permease); ATO67_08045 (ABC transporter substrate-binding protein); ATO67_08455 (Sugar ABC transporter ATP-binding protein); ATO67_08460 (ABC transporter permease); ATO67_08465 (Lactose ABC transporter permease); ATO67_08470 (ABC transporter substrate-binding protein); ATO67_09040 (ABC transporter substrate-binding protein); ATO67_09045 (Sugar ABC transporter permease); ATO67_09050 (Sugar ABC transporter permease); ATO67_09055 (Sugar ABC transporter ATP-binding protein); ATO67_09475 (Glycerol-3-phosphate ABC transporter substrate-binding protein); ATO67_09480 (Glycerol-3-phosphate transporter permease); ugpE (Sn-glycerol-3-phosphate transport system permease protein UgpE); ugpC (Sn-glycerol-3-phosphate import ATP-binding protein UgpC); ATO67_09600 (Glycerol-3-phosphate ABC transporter ATP-binding protein); ATO67_09605 (Sugar ABC transporter substrate-binding protein); ATO67_09610 (Sugar ABC transporter permease); ATO67_09615 (Sugar ABC transporter permease); ugpC-2 (Sn-glycerol-3-phosphate import ATP-binding protein UgpC); ugpE-2 (Sn-glycerol-3-phosphate transport system permease protein UgpE); ATO67_12180 (Glycerol-3-phosphate transporter permease); ATO67_12185 (Glycerol 3-phosphate ABC transporter substrate-binding protein); ATO67_17160 (Glycerol-3-phosphate ABC transporter ATP-binding protein); ATO67_17165 (ABC transporter permease); ATO67_17170 (Sugar ABC transporter permease); ATO67_17175 (Sugar ABC transporter substrate-binding protein); ATO67_17860 (Glycerophosphodiester phosphodiesterase); ATO67_17865 (Sugar ABC transporter ATP-binding protein); ATO67_17870 (ABC transporter permease); ATO67_17875 (ABC transporter permease); ATO67_17880 (Sugar ABC transporter substrate-binding protein); ATO67_20335 (Sugar ABC transporter substrate-binding protein); ATO67_20340 (Sugar ABC transporter permease); ATO67_20345 (Sugar ABC transporter ATP-binding protein); ATO67_20350 (Sugar ABC transporter ATP-binding protein); ATO67_20895 (Sugar ABC transporter substrate-binding protein); ATO67_20900 (Sugar ABC transporter permease); ATO67_20905 (Sugar ABC transporter permease); ATO67_20910 (Sugar ABC transporter ATP-binding protein)
Mixed, incl. glycerol-3-phosphate transmembrane transport, and ABC-type carbohydrate transporter activity: ATO67_07770 (Sugar ABC transporter permease); ATO67_07775 (Sugar ABC transporter permease); ATO67_07780 (Sugar ABC transporter substrate-binding protein); ATO67_07785 (Sugar ABC transporter ATP-binding protein); ATO67_07865 (ABC transporter substrate-binding protein); ATO67_07870 (Sugar ABC transporter permease); ATO67_07875 (ABC transporter permease); ATO67_07880 (Glycerol-3-phosphate ABC transporter ATP-binding protein); ATO67_08030 (ABC transporter); ATO67_08035 (Thiamine ABC transporter ATP-binding protein); ATO67_08040 (Sugar ABC transporter permease); ATO67_08045 (ABC transporter substrate-binding protein); ATO67_08455 (Sugar ABC transporter ATP-binding protein); ATO67_08460 (ABC transporter permease); ATO67_08465 (Lactose ABC transporter permease); ATO67_08470 (ABC transporter substrate-binding protein); ATO67_09040 (ABC transporter substrate-binding protein); ATO67_09045 (Sugar ABC transporter permease); ATO67_09050 (Sugar ABC transporter permease); ATO67_09055 (Sugar ABC transporter ATP-binding protein); ATO67_09475 (Glycerol-3-phosphate ABC transporter substrate-binding protein); ATO67_09480 (Glycerol-3-phosphate transporter permease); ugpE (Sn-glycerol-3-phosphate transport system permease protein UgpE); ugpC (Sn-glycerol-3-phosphate import ATP-binding protein UgpC); ATO67_09600 (Glycerol-3-phosphate ABC transporter ATP-binding protein); ATO67_09605 (Sugar ABC transporter substrate-binding protein); ATO67_09610 (Sugar ABC transporter permease); ATO67_09615 (Sugar ABC transporter permease); ugpC-2 (Sn-glycerol-3-phosphate import ATP-binding protein UgpC); ugpE-2 (Sn-glycerol-3-phosphate transport system permease protein UgpE); ATO67_12180 (Glycerol-3-phosphate transporter permease); ATO67_12185 (Glycerol 3-phosphate ABC transporter substrate-binding protein); ATO67_17160 (Glycerol-3-phosphate ABC transporter ATP-binding protein); ATO67_17165 (ABC transporter permease); ATO67_17170 (Sugar ABC transporter permease); ATO67_17175 (Sugar ABC transporter substrate-binding protein); ATO67_20335 (Sugar ABC transporter substrate-binding protein); ATO67_20340 (Sugar ABC transporter permease); ATO67_20345 (Sugar ABC transporter ATP-binding protein); ATO67_20350 (Sugar ABC transporter ATP-binding protein); ATO67_20895 (Sugar ABC transporter substrate-binding protein); ATO67_20900 (Sugar ABC transporter permease); ATO67_20905 (Sugar ABC transporter permease); ATO67_20910 (Sugar ABC transporter ATP-binding protein)
Mixed, incl. ABC transporter, maltose/maltodextrin import, MalK-like, and ABC-type carbohydrate transporter activity: ATO67_07770 (Sugar ABC transporter permease); ATO67_07775 (Sugar ABC transporter permease); ATO67_07780 (Sugar ABC transporter substrate-binding protein); ATO67_07785 (Sugar ABC transporter ATP-binding protein); ATO67_07865 (ABC transporter substrate-binding protein); ATO67_07870 (Sugar ABC transporter permease); ATO67_07875 (ABC transporter permease); ATO67_07880 (Glycerol-3-phosphate ABC transporter ATP-binding protein); ATO67_08030 (ABC transporter); ATO67_08035 (Thiamine ABC transporter ATP-binding protein); ATO67_08040 (Sugar ABC transporter permease); ATO67_08045 (ABC transporter substrate-binding protein); ATO67_08455 (Sugar ABC transporter ATP-binding protein); ATO67_08460 (ABC transporter permease); ATO67_08465 (Lactose ABC transporter permease); ATO67_08470 (ABC transporter substrate-binding protein); ATO67_09040 (ABC transporter substrate-binding protein); ATO67_09045 (Sugar ABC transporter permease); ATO67_09050 (Sugar ABC transporter permease); ATO67_09055 (Sugar ABC transporter ATP-binding protein); ATO67_09600 (Glycerol-3-phosphate ABC transporter ATP-binding protein); ATO67_09605 (Sugar ABC transporter substrate-binding protein); ATO67_09610 (Sugar ABC transporter permease); ATO67_09615 (Sugar ABC transporter permease); ATO67_17160 (Glycerol-3-phosphate ABC transporter ATP-binding protein); ATO67_17165 (ABC transporter permease); ATO67_17170 (Sugar ABC transporter permease); ATO67_17175 (Sugar ABC transporter substrate-binding protein); ATO67_20335 (Sugar ABC transporter substrate-binding protein); ATO67_20340 (Sugar ABC transporter permease); ATO67_20345 (Sugar ABC transporter ATP-binding protein); ATO67_20350 (Sugar ABC transporter ATP-binding protein); ATO67_20895 (Sugar ABC transporter substrate-binding protein); ATO67_20900 (Sugar ABC transporter permease); ATO67_20905 (Sugar ABC transporter permease); ATO67_20910 (Sugar ABC transporter ATP-binding protein)
Mixed, incl. ABC transporter, maltose/maltodextrin import, MalK-like, and Bacterial extracellular solute-binding protein: ATO67_07865 (ABC transporter substrate-binding protein); ATO67_07870 (Sugar ABC transporter permease); ATO67_07875 (ABC transporter permease); ATO67_07880 (Glycerol-3-phosphate ABC transporter ATP-binding protein); ATO67_08030 (ABC transporter); ATO67_08035 (Thiamine ABC transporter ATP-binding protein); ATO67_08040 (Sugar ABC transporter permease); ATO67_08045 (ABC transporter substrate-binding protein); ATO67_08455 (Sugar ABC transporter ATP-binding protein); ATO67_08460 (ABC transporter permease); ATO67_08465 (Lactose ABC transporter permease); ATO67_08470 (ABC transporter substrate-binding protein); ATO67_09040 (ABC transporter substrate-binding protein); ATO67_09045 (Sugar ABC transporter permease); ATO67_09050 (Sugar ABC transporter permease); ATO67_09055 (Sugar ABC transporter ATP-binding protein); ATO67_09600 (Glycerol-3-phosphate ABC transporter ATP-binding protein); ATO67_09605 (Sugar ABC transporter substrate-binding protein); ATO67_09610 (Sugar ABC transporter permease); ATO67_09615 (Sugar ABC transporter permease); ATO67_20335 (Sugar ABC transporter substrate-binding protein); ATO67_20340 (Sugar ABC transporter permease); ATO67_20345 (Sugar ABC transporter ATP-binding protein); ATO67_20350 (Sugar ABC transporter ATP-binding protein); ATO67_20895 (Sugar ABC transporter substrate-binding protein); ATO67_20900 (Sugar ABC transporter permease); ATO67_20905 (Sugar ABC transporter permease); ATO67_20910 (Sugar ABC transporter ATP-binding protein)
Mixed, incl. glycerol-3-phosphate transmembrane transport, and Bacterial extracellular solute-binding protein: ATO67_07865 (ABC transporter substrate-binding protein); ATO67_07870 (Sugar ABC transporter permease); ATO67_07875 (ABC transporter permease); ATO67_07880 (Glycerol-3-phosphate ABC transporter ATP-binding protein); ATO67_08030 (ABC transporter); ATO67_08035 (Thiamine ABC transporter ATP-binding protein); ATO67_08040 (Sugar ABC transporter permease); ATO67_08045 (ABC transporter substrate-binding protein); ATO67_08455 (Sugar ABC transporter ATP-binding protein); ATO67_08460 (ABC transporter permease); ATO67_08465 (Lactose ABC transporter permease); ATO67_08470 (ABC transporter substrate-binding protein); ATO67_20335 (Sugar ABC transporter substrate-binding protein); ATO67_20340 (Sugar ABC transporter permease); ATO67_20345 (Sugar ABC transporter ATP-binding protein); ATO67_20350 (Sugar ABC transporter ATP-binding protein); ATO67_20895 (Sugar ABC transporter substrate-binding protein); ATO67_20900 (Sugar ABC transporter permease); ATO67_20905 (Sugar ABC transporter permease); ATO67_20910 (Sugar ABC transporter ATP-binding protein)
Mixed, incl. ABC-type glycerol-3-phosphate transporter activity, and Bacterial extracellular solute-binding protein: ATO67_07865 (ABC transporter substrate-binding protein); ATO67_07870 (Sugar ABC transporter permease); ATO67_07875 (ABC transporter permease); ATO67_07880 (Glycerol-3-phosphate ABC transporter ATP-binding protein); ATO67_08030 (ABC transporter); ATO67_08035 (Thiamine ABC transporter ATP-binding protein); ATO67_08040 (Sugar ABC transporter permease); ATO67_08045 (ABC transporter substrate-binding protein)
Mixed, incl. ATP-binding cassette (ABC) transporter complex, substrate-binding subunit-containing, and MalK, OB fold domain: ATO67_08455 (Sugar ABC transporter ATP-binding protein); ATO67_08460 (ABC transporter permease); ATO67_08465 (Lactose ABC transporter permease); ATO67_08470 (ABC transporter substrate-binding protein); ATO67_20895 (Sugar ABC transporter substrate-binding protein); ATO67_20900 (Sugar ABC transporter permease); ATO67_20905 (Sugar ABC transporter permease); ATO67_20910 (Sugar ABC transporter ATP-binding protein)
Mixed, incl. Transport-associated OB, type 1, and Bacterial extracellular solute-binding protein: ATO67_09040 (ABC transporter substrate-binding protein); ATO67_09045 (Sugar ABC transporter permease); ATO67_09050 (Sugar ABC transporter permease); ATO67_09055 (Sugar ABC transporter ATP-binding protein); ATO67_09600 (Glycerol-3-phosphate ABC transporter ATP-binding protein); ATO67_09605 (Sugar ABC transporter substrate-binding protein); ATO67_09610 (Sugar ABC transporter permease); ATO67_09615 (Sugar ABC transporter permease)
Mixed, incl. Six-bladed beta-propeller, TolB-like, and Galactonate catabolic process: ATO67_02730 (Galactose 1-dehydrogenase); ATO67_03330 (Glycosyl transferase family 1); ATO67_03335 (Glycosyl transferase family 1); ATO67_06575 (Aldose 1-epimerase); ATO67_08650 (Glucose dehydrogenase); ATO67_10915 (3-oxoacyl-ACP reductase); ATO67_10920 (2-dehydro-3-deoxygalactonokinase); ATO67_10925 (2-dehydro-3-deoxy-6-phosphogalactonate aldolase); ATO67_10930 (Gluconolaconase); ATO67_15765 (UDP-glucose 4-epimerase); ATO67_15855 (Glucose dehydrogenase); ATO67_20915 (SGL domain-containing protein)
Galactonate catabolic process, and Six-bladed beta-propeller, TolB-like: ATO67_08650 (Glucose dehydrogenase); ATO67_10915 (3-oxoacyl-ACP reductase); ATO67_10920 (2-dehydro-3-deoxygalactonokinase); ATO67_10925 (2-dehydro-3-deoxy-6-phosphogalactonate aldolase); ATO67_10930 (Gluconolaconase); ATO67_15855 (Glucose dehydrogenase); ATO67_20915 (SGL domain-containing protein)
Glycerophosphodiester transmembrane transport, and Bacterial extracellular solute-binding protein: ATO67_09475 (Glycerol-3-phosphate ABC transporter substrate-binding protein); ATO67_09480 (Glycerol-3-phosphate transporter permease); ugpE (Sn-glycerol-3-phosphate transport system permease protein UgpE); ugpC (Sn-glycerol-3-phosphate import ATP-binding protein UgpC); ugpC-2 (Sn-glycerol-3-phosphate import ATP-binding protein UgpC); ugpE-2 (Sn-glycerol-3-phosphate transport system permease protein UgpE); ATO67_12180 (Glycerol-3-phosphate transporter permease); ATO67_12185 (Glycerol 3-phosphate ABC transporter substrate-binding protein)
Mixed, incl. Glycerophosphodiester phosphodiesterase domain, and ABC-type glycerol-3-phosphate transporter activity: ATO67_17860 (Glycerophosphodiester phosphodiesterase); ATO67_17865 (Sugar ABC transporter ATP-binding protein); ATO67_17870 (ABC transporter permease); ATO67_17875 (ABC transporter permease); ATO67_17880 (Sugar ABC transporter substrate-binding protein)
Mixed, incl. TOBE domain, and Periplasmic binding protein-like domain: ATO67_11295 (ABC transporter ATP-binding protein); ATO67_11305 (Alpha-glucoside ABC transporter permease); ATO67_11310 (Alpha-glucoside ABC transporter permease); ATO67_11315 (Alpha-glucoside ABC transporter substrate-binding protein); ATO67_11320 (Transcriptional regulator)
Mixed, incl. 4-hydroxy-tetrahydrodipicolinate synthase activity, and TOBE domain: ATO67_10280 (Sugar ABC transporter ATP-binding protein); ATO67_10285 (Sugar ABC transporter permease); ATO67_10290 (ABC transporter permease); ATO67_10295 (ABC transporter substrate-binding protein); ATO67_10300 (GntR family transcriptional regulator); ATO67_10305 (Dihydrodipicolinate synthase)
Mixed, incl. Cys/Met metabolism PLP-dependent enzyme, and MalK, OB fold domain: ATO67_07675 (Glycerol-3-phosphate ABC transporter ATP-binding protein); ATO67_07680 (ABC transporter permease); ATO67_07685 (ABC transporter permease); ATO67_07690 (ABC transporter substrate-binding protein); ATO67_07695 (Uncharacterized protein); ATO67_07700 (GntR family transcriptional regulator)
Mixed, incl. Xylose isomerase-like TIM barrel, and MalK, OB fold domain: ATO67_17350 (Oxidoreductase); ATO67_17355 (Xylose isomerase); ATO67_17360 (ABC transporter ATP-binding protein); ATO67_17365 (Sugar ABC transporter permease); ATO67_17370 (Sugar ABC transporter permease); ATO67_17375 (ABC transporter substrate-binding protein)
Galactosidase activity, and Bacterial extracellular solute-binding protein: ATO67_17190 (Sugar ABC transporter substrate-binding protein); ATO67_17195 (ABC transporter permease); ATO67_17200 (Sugar ABC transporter permease); ATO67_17205 (Alpha-galactosidase); ATO67_17215 (Beta-galactosidase)
Mixed, incl. Oxidoreductase family, C-terminal alpha/beta domain, and ATP-binding cassette (ABC) transporter complex, substrate-binding subunit-containing: ATO67_19440 (Sugar ABC transporter ATP-binding protein); ATO67_19445 (ABC transporter permease); ATO67_19450 (Sugar ABC transporter permease); ATO67_19455 (ABC transporter substrate-binding protein); ATO67_19460 (Oxidoreductase); ATO67_19465 (Oxidoreductase); ATO67_19470 (Oxidoreductase)
ABC transporter, ferric cation import, FbpC, and Bacterial extracellular solute-binding protein: ATO67_10575 (ABC transporter substrate-binding protein); ATO67_10585 (Sugar ABC transporter permease); ATO67_10590 (ABC transporter permease); ATO67_10595 (ABC transporter ATP-binding protein); ATO67_10600 (ABC transporter ATP-binding protein)
Mixed, incl. Sphingolipid metabolism, and Galactose-binding-like domain superfamily: ATO67_19575 (Carbohydrate-binding protein); ATO67_19580 (Heparinase); ATO67_19585 (ABC transporter permease); ATO67_19590 (Sugar ABC transporter ATP-binding protein); ATO67_19595 (Glucoronyl hydrolase); ATO67_19600 (Glycerol-3-phosphate ABC transporter ATP-binding protein); ATO67_19605 (Uncharacterized protein); ATO67_19610 (ABC transporter substrate-binding protein); ATO67_19615 (Uncharacterized protein); ATO67_19620 (Hexapeptide transferase)
